Pathway: Ether lipid metabolism - Escherichia marmotae
KEGG pathway ema00565
Organism: Escherichia marmotae (Prokaryotes > Bacteria > Enterobacteria > Escherichia)
Genes are placed on KEGG's reference pathway by orthology. The organism may not use every step.
Class: Metabolism > Lipid metabolism

Genes
C1192_16440: phospholipase
